Organism: Oryza meridionalis
Source: PlantRegMap
Method: promoter scan with the factor's binding motif, no further support

Genes with the motif in their promoter (295):
NCRNA_114, NCRNA_1188, NCRNA_239, NCRNA_370, NCRNA_668, NCRNA_669, NCRNA_695, NCRNA_7164, NCRNA_767, NCRNA_768, NCRNA_771, NCRNA_773, NCRNA_907, NCRNA_927, OMERI01G00630, OMERI01G04290, OMERI01G05060, OMERI01G05530, OMERI01G07410, OMERI01G07420, OMERI01G07770, OMERI01G08250, OMERI01G08260, OMERI01G08300, OMERI01G11100,
OMERI01G11150, OMERI01G12100, OMERI01G12450, OMERI01G12480, OMERI01G15430, OMERI01G16510, OMERI01G17290, OMERI01G19620, OMERI01G20330, OMERI01G21760, OMERI01G23090, OMERI01G24580, OMERI01G27300, OMERI01G28510, OMERI01G29580, OMERI01G31590, OMERI01G32940, OMERI01G33310, OMERI01G33320, OMERI01G38720, OMERI01G38970, OMERI01G41700, OMERI02G00790, OMERI02G02740, OMERI02G02970,
OMERI02G04110, OMERI02G06230, OMERI02G07370, OMERI02G10930, OMERI02G11910, OMERI02G13780, OMERI02G15470, OMERI02G15820, OMERI02G15960, OMERI02G18090, OMERI02G19430, OMERI02G19440, OMERI02G20450, OMERI02G20750, OMERI02G22010, OMERI02G22510, OMERI02G23480, OMERI02G23490, OMERI02G24030, OMERI02G24170, OMERI02G24600, OMERI02G26200, OMERI02G26370, OMERI02G27780, OMERI02G28150,
OMERI02G28640, OMERI02G28810, OMERI02G30930, OMERI02G31460, OMERI02G32070, OMERI02G32570, OMERI02G32950, OMERI02G34440, OMERI02G35780, OMERI02G36220, OMERI03G00180, OMERI03G01310, OMERI03G01610, OMERI03G01710, OMERI03G01850, OMERI03G01990, OMERI03G03990, OMERI03G04030, OMERI03G09190, OMERI03G09810, OMERI03G10090, OMERI03G11230, OMERI03G11280, OMERI03G11450, OMERI03G12000,
OMERI03G12050, OMERI03G13860, OMERI03G14170, OMERI03G14830, OMERI03G15860, OMERI03G16350, OMERI03G16780, OMERI03G17150, OMERI03G19340, OMERI03G20830, OMERI03G22520, OMERI03G23280, OMERI03G24550, OMERI03G25030, OMERI03G25470, OMERI03G29770, OMERI03G29780, OMERI03G29790, OMERI03G30000, OMERI03G31030, OMERI03G32330, OMERI03G32590, OMERI03G32630, OMERI03G33660, OMERI03G35360,
OMERI03G36820, OMERI03G36860, OMERI03G36920, OMERI03G37280, OMERI04G00150, OMERI04G02030, OMERI04G03030, OMERI04G03080, OMERI04G06200, OMERI04G09560, OMERI04G09810, OMERI04G10480, OMERI04G11340, OMERI04G12140, OMERI04G13940, OMERI04G15090, OMERI04G16420, OMERI04G16920, OMERI04G16930, OMERI04G17430, OMERI04G18380, OMERI04G18970, OMERI04G19030, OMERI04G21230, OMERI04G21410,
OMERI04G21810, OMERI04G22950, OMERI04G23030, OMERI04G23530, OMERI04G24740, OMERI04G25130, OMERI04G25300, OMERI04G25940, OMERI05G00930, OMERI05G01370, OMERI05G02810, OMERI05G03620, OMERI05G04790, OMERI05G05330, OMERI05G05340, OMERI05G07610, OMERI05G08880, OMERI05G08890, OMERI05G09350, OMERI05G09790, OMERI05G10030, OMERI05G11580, OMERI05G12690, OMERI05G12700, OMERI05G13620,
OMERI05G16930, OMERI05G19560, OMERI05G19820, OMERI05G21080, OMERI05G21220, OMERI05G22150, OMERI06G00600, OMERI06G01760, OMERI06G05700, OMERI06G05710, OMERI06G06480, OMERI06G06840, OMERI06G07680, OMERI06G08620, OMERI06G09300, OMERI06G09970, OMERI06G10110, OMERI06G11240, OMERI06G12100, OMERI06G15060, OMERI06G15720, OMERI06G17850, OMERI06G19040, OMERI06G19790, OMERI06G19970,
OMERI06G20790, OMERI06G21920, OMERI06G22000, OMERI06G23510, OMERI06G24090, OMERI06G25600, OMERI06G26940, OMERI06G27120, OMERI07G00040, OMERI07G03160, OMERI07G04810, OMERI07G08510, OMERI07G12840, OMERI07G13070, OMERI07G13130, OMERI07G13780, OMERI07G15150, OMERI07G15730, OMERI07G17310, OMERI07G17420, OMERI07G17430, OMERI07G17640, OMERI07G18480, OMERI07G19350, OMERI07G19490,
OMERI07G21990, OMERI07G22020, OMERI08G02540, OMERI08G06730, OMERI08G07870, OMERI08G08040, OMERI08G08740, OMERI08G10100, OMERI08G10110, OMERI08G11620, OMERI08G11850, OMERI08G12220, OMERI08G13420, OMERI08G13990, OMERI08G14190, OMERI08G14280, OMERI08G16110, OMERI08G16880, OMERI08G18480, OMERI08G18490, OMERI09G02350, OMERI09G06130, OMERI09G09710, OMERI09G09820, OMERI09G10130,
OMERI09G11880, OMERI09G12750, OMERI09G13490, OMERI09G14400, OMERI09G14800, OMERI09G14900, OMERI10G01210, OMERI10G04550, OMERI10G06910, OMERI10G07130, OMERI10G07970, OMERI10G09190, OMERI10G10120, OMERI10G11420, OMERI10G12570, OMERI11G00990, OMERI11G02260, OMERI11G03870, OMERI11G05540, OMERI11G07040, OMERI11G07310, OMERI11G07980, OMERI11G09420, OMERI11G11310, OMERI11G16000,
OMERI11G16430, OMERI11G17730, OMERI12G00160, OMERI12G00740, OMERI12G01190, OMERI12G01740, OMERI12G02840, OMERI12G04010, OMERI12G05810, OMERI12G06390, OMERI12G07530, OMERI12G08430, OMERI12G09380, OMERI12G12830, PSD2, RBCS, TRNA_257, TRNA_366, TRNA_472, TRNA_82

Regulon: OMERI03G37110 targets
